Transport in Aeromonas fluvialis LMG 24681
Subsystem of EMBL GEMs Aeromonas fluvialis LMG 24681, a genome-scale metabolic model of Aeromonas fluvialis LMG 24681. It holds 87 reactions and 88 genes.
The model file names no subsystems; reactions are grouped by the subsystem or pathway that their identifiers have in BiGG, VMH, KEGG or MetaCyc, so a group may be only a fragment of its pathway.

reaction | equation | compartment | EC | gene rule | PMID
2  hydroxymethyl phenol transport inout via proton symport | H+ [extracellular space] + 2 Hydroxymethyl phenol [extracellular space] <=> H+ [cytosol] + 2 Hydroxymethyl phenol [cytosol] | several | - | - | -
N-Acetyl-D-glucosamine transport via PEP:Pyr PTS | Phosphoenolpyruvate [cytosol] + N-Acetyl-D-glucosamine [extracellular space] => N-Acetyl-D-glucosamine 6-phosphate [cytosol] + Pyruvate [cytosol] | several | - | (WP_005338266.1 and WP_042009909.1 and WP_042012211.1) or (WP_005338264.1 and WP_005338266.1 and WP_042009909.1 and WP_042010677.1) | -
Adenosine transport in via proton symport | Adenosine [extracellular space] + H+ [extracellular space] => Adenosine [cytosol] + H+ [cytosol] | several | - | WP_042011837.1 | -
L-alanine transport via ABC system | ATP [cytosol] + H2O [cytosol] + L-Alanine [extracellular space] => ADP [cytosol] + L-Alanine [cytosol] + H+ [cytosol] + Phosphate [cytosol] | several | - | WP_042012099.1 and WP_042012101.1 and WP_042012102.1 and WP_042012104.1 and WP_042012105.1 | -
L-arabinose transport via proton symport | L-Arabinose [extracellular space] + H+ [extracellular space] <=> L-Arabinose [cytosol] + H+ [cytosol] | several | - | - | -
L aspartate reversible transport via proton symport | L-Aspartate [extracellular space] + H+ [extracellular space] <=> L-Aspartate [cytosol] + H+ [cytosol] | several | - | WP_042012658.1 | -
Cadminum transport out via antiport | Cadmium [cytosol] + H+ [extracellular space] + Potassium [extracellular space] => H+ [cytosol] + Potassium [cytosol] + Cadmium [extracellular space] | several | - | - | -
Cellobiose transport via PEP:Pyr PTS | Phosphoenolpyruvate [cytosol] + Cellobiose [extracellular space] => Pyruvate [periplasm] + 6pgg c [cytosol] | several | - | - | -
Citrate transport in via Ni complex | Citrate [extracellular space] + H+ [extracellular space] + Nickel [extracellular space] => Citrate [cytosol] + H+ [cytosol] + Nickel [cytosol] | several | - | - | -
Cobalt (Co+2) transport via diffusion (extracellular to cytoplasm) | Co2+ [cytosol] <=> Co2+ [extracellular space] | several | - | WP_042011929.1 | -
L-carnitine transport via ABC system | ATP [cytosol] + H2O [cytosol] + L-Carnitine [extracellular space] => ADP [cytosol] + L-Carnitine [cytosol] + H+ [cytosol] + Phosphate [cytosol] | several | - | - | -
Cytosine transport in via proton symport | Cytosine [extracellular space] + H+ [extracellular space] => Cytosine [cytosol] + H+ [cytosol] | several | - | WP_042012065.1 | -
Cytidine transport in via proton symport | Cytidine [extracellular space] + H+ [extracellular space] => Cytidine [cytosol] + H+ [cytosol] | several | - | WP_042011837.1 | -
D-alanine transport via proton symport | D-Alanine [extracellular space] + H+ [extracellular space] <=> D-Alanine [cytosol] + H+ [cytosol] | several | - | WP_042010699.1 or WP_042013124.1 | -
D-serine transport via proton symport | H+ [extracellular space] + D-Serine [extracellular space] <=> H+ [cytosol] + D-Serine [cytosol] | several | - | - | -
Iron (II) transport via ABC system | ATP [cytosol] + H2O [cytosol] + Fe2+ [extracellular space] => ADP [cytosol] + Fe2+ [cytosol] + H+ [cytosol] + Phosphate [cytosol] | several | - | WP_042010351.1 | -
D-fructose transport via PEP:Pyr PTS | Phosphoenolpyruvate [cytosol] + D-Fructose [extracellular space] => D-Fructose 1-phosphate [cytosol] + Pyruvate [cytosol] | several | - | WP_042011710.1 or (WP_005336318.1 and WP_042011421.1) or (WP_005338266.1 and WP_042009909.1 and WP_042011419.1 and WP_042011421.1) | -
Fumarate reversible transport via symport | Fumarate [extracellular space] + H+ [extracellular space] <=> Fumarate [cytosol] + H+ [cytosol] | several | - | WP_042012658.1 | -
Glucose-6-phosphate transport via phosphate antiport | 2 Phosphate [cytosol] + D-Glucose 6-phosphate [extracellular space] => D-Glucose 6-phosphate [cytosol] + 2 Phosphate [extracellular space] | several | - | WP_042011709.1 | -
D-galactose transport via ABC system | ATP [cytosol] + H2O [cytosol] + D-Galactose [extracellular space] => ADP [cytosol] + D-Galactose [cytosol] + H+ [cytosol] + Phosphate [cytosol] | several | 3.6.3.17 | WP_041234376.1 and WP_042012355.1 and WP_042012356.1 | -
D-gluconate transport via proton symport, reversible | D-Gluconate [extracellular space] + H+ [extracellular space] <=> D-Gluconate [cytosol] + H+ [cytosol] | several | - | WP_042011916.1 | -
D-glucose transport via PEP:Pyr PTS | Phosphoenolpyruvate [cytosol] + D-Glucose [extracellular space] => D-Glucose 6-phosphate [cytosol] + Pyruvate [cytosol] | several | - | WP_005338264.1 and WP_005338266.1 and WP_042009909.1 and WP_042010677.1 | -
L-glutamate transport via ABC system | ATP [cytosol] + H2O [cytosol] + L-Glutamate [extracellular space] => ADP [cytosol] + L-Glutamate [cytosol] + H+ [cytosol] + Phosphate [cytosol] | several | 3.6.3.21 | WP_042012628.1 and WP_042012629.1 | -
L glutamate transport via proton symport  reversible | L-Glutamate [extracellular space] + H+ [extracellular space] <=> L-Glutamate [cytosol] + H+ [cytosol] | several | - | WP_042012658.1 or WP_084202266.1 | -
Na+/glutamate symport | L-Glutamate [extracellular space] + Sodium [extracellular space] => L-Glutamate [cytosol] + Sodium [cytosol] | several | - | WP_042012279.1 or WP_042012658.1 or WP_042012791.1 | -
Glycerol 3 phosphate transport in via proton symport | Glycerol 3-phosphate [extracellular space] + H+ [extracellular space] => Glycerol 3-phosphate [cytosol] + H+ [cytosol] | several | - | WP_042012631.1 | -
Glycine betaine transport via proton symport, reversible | Glycine betaine [extracellular space] + H+ [extracellular space] <=> Glycine betaine [cytosol] + H+ [cytosol] | several | - | WP_042013571.1 | -
Glycerol-3-phosphate : phosphate antiporter | Phosphate [cytosol] + Glycerol 3-phosphate [extracellular space] => Glycerol 3-phosphate [cytosol] + Phosphate [extracellular space] | several | - | WP_042012037.1 or WP_042012631.1 | -
Hexadecanoate transport via proton symport | H+ [extracellular space] + Hexadecanoate (n-C16:0) [extracellular space] => H+ [cytosol] + Hexadecanoate (n-C16:0) [cytosol] | several | - | WP_042011395.1 | -
Hexadecanoate transport via proton symport | H+ [periplasm] + Hexadecanoate (n-C16:0) [periplasm] => H+ [cytosol] + Hexadecanoate (n-C16:0) [cytosol] | several | - | WP_042011395.1 | -
Mercury transport | Hg2+ [extracellular space] <=> Hg2+ [cytosol] | several | - | - | -
Hydroquinone transport inout via proton symport | H+ [extracellular space] + Hydroquinone [extracellular space] <=> H+ [cytosol] + Hydroquinone [cytosol] | several | - | - | -
Indoleacetaldehyde transport  extracellular | Indole 3 acetaldehyde [cytosol] <=> Indole 3 acetaldehyde [extracellular space] | several | - | - | -
L-isoleucine transport via ABC system | ATP [cytosol] + H2O [cytosol] + L-Isoleucine [extracellular space] => ADP [cytosol] + H+ [cytosol] + L-Isoleucine [cytosol] + Phosphate [cytosol] | several | - | WP_042012099.1 and WP_042012101.1 and WP_042012102.1 and WP_042012104.1 and WP_042012105.1 | -
L isoleucine reversible transport via proton symport | H+ [extracellular space] + L-Isoleucine [extracellular space] <=> H+ [cytosol] + L-Isoleucine [cytosol] | several | - | WP_084202334.1 | -
Potassium transport via uniport (facilitated diffusion) | Potassium [extracellular space] => Potassium [cytosol] | several | - | WP_042010516.1 | -
Lactose transport via PEP:Pyr PTS | Phosphoenolpyruvate [cytosol] + Lactose [extracellular space] => Pyruvate [cytosol] + Lactose-6-phosphate [cytosol] | several | - | - | -
L-leucine transport via ABC system | ATP [cytosol] + H2O [cytosol] + L-Leucine [extracellular space] => ADP [cytosol] + H+ [cytosol] + L-Leucine [cytosol] + Phosphate [cytosol] | several | - | WP_042012099.1 and WP_042012101.1 and WP_042012102.1 and WP_042012104.1 and WP_042012105.1 | -
L leucine reversible transport via proton symport | H+ [extracellular space] + L-Leucine [extracellular space] <=> H+ [cytosol] + L-Leucine [cytosol] | several | - | WP_084202334.1 | -
L-leucine transport in via sodium symport | L-Leucine [periplasm] + Sodium [periplasm] <=> L-Leucine [cytosol] + Sodium [cytosol] | several | - | WP_084202334.1 | -
L lysine transport out via proton antiport reversible | L-Lysine [cytosol] + H+ [extracellular space] => H+ [cytosol] + L-Lysine [extracellular space] | several | - | WP_042010861.1 | -
Malate HNa lactate antiporter | L-Lactate [cytosol] + Sodium [cytosol] + 2 H+ [extracellular space] + L-Malate [extracellular space] => 2 H+ [cytosol] + L-Malate [cytosol] + L-Lactate [extracellular space] + Sodium [extracellular space] | several | - | WP_042013215.1 | -
L malate reversible transport via proton symport | H+ [extracellular space] + L-Malate [extracellular space] <=> H+ [cytosol] + L-Malate [cytosol] | several | - | WP_042012658.1 | -
Maltose transport via ABC system | ATP [cytosol] + H2O [cytosol] + Maltose [extracellular space] => ADP [cytosol] + H+ [cytosol] + Maltose [cytosol] + Phosphate [cytosol] | several | 3.6.3.19 | WP_042010674.1 and WP_042013955.1 and WP_042013958.1 and WP_042013959.1 and WP_042013962.1 | -
Maltohexaose transport via ABC system | ATP [cytosol] + H2O [cytosol] + Maltohexaose [extracellular space] => ADP [cytosol] + H+ [cytosol] + Maltohexaose [cytosol] + Phosphate [cytosol] | several | - | WP_042010674.1 and WP_042013955.1 and WP_042013958.1 and WP_042013959.1 and WP_042013962.1 | -
Maltotriose transport via ABC system | ATP [cytosol] + H2O [cytosol] + Maltotriose [extracellular space] => ADP [cytosol] + H+ [cytosol] + Maltotriose [cytosol] + Phosphate [cytosol] | several | 3.6.3 | WP_042010674.1 and WP_042013955.1 and WP_042013958.1 and WP_042013959.1 and WP_042013962.1 | -
MAN1P transport inout via proton symport | H+ [extracellular space] + D-Mannose 1-phosphate [extracellular space] <=> H+ [cytosol] + D-Mannose 1-phosphate [cytosol] | several | - | - | -
D-mannose transport via PEP:Pyr PTS | Phosphoenolpyruvate [cytosol] + D-Mannose [extracellular space] => D-Mannose 6-phosphate [cytosol] + Pyruvate [cytosol] | several | - | WP_042011710.1 | -
L-methionine transport via ABC system | ATP [cytosol] + H2O [cytosol] + L-Methionine [extracellular space] => ADP [cytosol] + H+ [cytosol] + L-Methionine [cytosol] + Phosphate [cytosol] | several | - | WP_005339070.1 and WP_042010444.1 and WP_042010447.1 | -
Magnesium transport in/out via permease (no H+) | Magnesium [extracellular space] => Magnesium [cytosol] | several | - | WP_042011929.1 or WP_042012376.1 | -
Sodium proton antiporter (H:NA is 2) | Sodium [cytosol] + 2 H+ [extracellular space] => 2 H+ [cytosol] + Sodium [extracellular space] | several | - | WP_042011517.1 | -
Ammonia ireversible transport (periplasm) | H+ [periplasm] + Ammonium [periplasm] => H+ [cytosol] + Ammonium [cytosol] | several | - | WP_042013473.1 | -
Nitrite transport in via proton symport, reversible | H+ [extracellular space] + Nitrite [extracellular space] <=> H+ [cytosol] + Nitrite [cytosol] | several | - | WP_042012374.1 | -
O-antigen unit (O5) translocase | H+ [periplasm] + Undecaprenyl diphosphate galactose-rhamnose-mannose-abequose-acetyl [cytosol] => H+ [cytosol] + Undecaprenyl diphosphate galactose-rhamnose-mannose-abequose-acetyl [periplasm] | several | - | - | -
O-antigen unit (O5) translocase | Undecaprenyl diphosphate galactose-rhamnose-mannose-abequose-acetyl [periplasm] => Undecaprenyl diphosphate galactose-rhamnose-mannose-abequose-acetyl [extracellular space] | several | - | - | -
Octadecanoate transport via proton symport | H+ [extracellular space] + Octadecanoate (n-C18:0) [extracellular space] => H+ [cytosol] + Octadecanoate (n-C18:0) [cytosol] | several | - | WP_042011395.1 | -
Octadecanoate transport via proton symport | H+ [periplasm] + Octadecanoate (n-C18:0) [periplasm] => H+ [cytosol] + Octadecanoate (n-C18:0) [cytosol] | several | - | WP_042011680.1 | -
Octadecenoate transport via proton symport | H+ [periplasm] + Octadecenoate (n-C18:1) [periplasm] => H+ [cytosol] + Octadecenoate (n-C18:1) [cytosol] | several | - | WP_042011680.1 | -
Phosphate transport in/out via three Na+ symporter | 3 Sodium [extracellular space] + Phosphate [extracellular space] => 3 Sodium [cytosol] + Phosphate [cytosol] | several | - | WP_042009936.1 | -
Putrescine transport via ABC system | ATP [cytosol] + H2O [cytosol] + Putrescine [extracellular space] => ADP [cytosol] + H+ [cytosol] + Phosphate [cytosol] + Putrescine [cytosol] | several | 3.6.3.31 | (WP_005346227.1 and WP_042009641.1 and WP_042009644.1 and WP_042009648.1) or (WP_042011303.1 and WP_042011304.1 and WP_042011339.1 and WP_084202269.1) | -
QUINtex | Quinate [extracellular space] <=> Quinate [periplasm] | several | - | - | -
Raffinose transport in via proton symport | H+ [extracellular space] + Raffinose [extracellular space] => H+ [cytosol] + Raffinose [cytosol] | several | - | - | -
D-ribose transport via ABC system | ATP [cytosol] + H2O [cytosol] + D-Ribose [extracellular space] => ADP [cytosol] + H+ [cytosol] + Phosphate [cytosol] + D-Ribose [cytosol] | several | 3.6.3.17 | WP_042011445.1 and WP_042011446.1 and WP_042011447.1 and WP_042011449.1 | -
Ferredoxin:NAD oxidoreductase ( 2 protons traslocation) | 3 H+ [cytosol] + NAD+ [cytosol] + Ferredoxin (reduced form 4:2) [cytosol] => NADH [cytosol] + 2 H+ [extracellular space] + Ferredoxin (oxidized form 4:2) [cytosol] | several | - | WP_042011130.1 and WP_042011131.1 and WP_042011132.1 and WP_042011133.1 and WP_042011134.1 and WP_042011156.1 | -
L serine reversible transport via proton symport | H+ [extracellular space] + L-Serine [extracellular space] <=> H+ [cytosol] + L-Serine [cytosol] | several | - | WP_042011410.1 | -
Sulfate transport in via proton symport | H+ [extracellular space] + Sulfate [extracellular space] => H+ [cytosol] + Sulfate [cytosol] | several | - | WP_042010606.1 or WP_084202295.1 | -
Spermidine transport via ABC system | ATP [cytosol] + H2O [cytosol] + Spermidine [extracellular space] => ADP [cytosol] + H+ [cytosol] + Phosphate [cytosol] + Spermidine [cytosol] | several | 3.6.3.31 | (WP_005346227.1 and WP_042009641.1 and WP_042009644.1 and WP_042009648.1) or (WP_042011303.1 and WP_042011304.1 and WP_042011339.1 and WP_084202269.1) | -
Sulfur diffusion | Sulfur [extracellular space] <=> Sulfur [cytosol] | several | - | none (spontaneous) | -
Succinate efflux via proton symport | H+ [cytosol] + Succinate [cytosol] => H+ [extracellular space] + Succinate [extracellular space] | several | - | WP_042012517.1 | -
Sulfate transport via ABC system | ATP [cytosol] + H2O [cytosol] + Sulfate [extracellular space] => ADP [cytosol] + H+ [cytosol] + Phosphate [cytosol] + Sulfate [cytosol] | several | 3.6.3.25 | WP_042011078.1 | -
Thiamine transport via ABC system | ATP [cytosol] + H2O [cytosol] + Thiamin [extracellular space] => ADP [cytosol] + H+ [cytosol] + Phosphate [cytosol] + Thiamin [cytosol] | several | - | WP_042010871.1 and WP_042010872.1 and WP_042010878.1 | -
Thymidine transport in via proton symport | H+ [extracellular space] + Thymidine [extracellular space] => H+ [cytosol] + Thymidine [cytosol] | several | - | WP_042011837.1 | -
L threonine reversible transport via proton symport | H+ [extracellular space] + L-Threonine [extracellular space] <=> H+ [cytosol] + L-Threonine [cytosol] | several | - | WP_042012784.1 | -
Trehalose transport via PEP:Pyr PTS | Phosphoenolpyruvate [cytosol] + Trehalose [extracellular space] => Pyruvate [cytosol] + Alpha,alpha'-Trehalose 6-phosphate [cytosol] | several | 2.7.1.69 | WP_005338264.1 and WP_005338266.1 and WP_042009909.1 and WP_042012488.1 | -
L tryptophan reversible transport via proton symport | H+ [extracellular space] + L-Tryptophan [extracellular space] <=> H+ [cytosol] + L-Tryptophan [cytosol] | several | - | WP_042010257.1 | -
Thiosulfate transport via ABC system | ATP [cytosol] + H2O [cytosol] + Thiosulfate [extracellular space] => ADP [cytosol] + H+ [cytosol] + Phosphate [cytosol] + Thiosulfate [cytosol] | several | 3.6.3.25 | WP_042011078.1 | -
Tetradecanoate transport via proton symport | H+ [extracellular space] + Tetradecanoate (n-C14:0) [extracellular space] => H+ [cytosol] + Tetradecanoate (n-C14:0) [cytosol] | several | - | WP_042011395.1 | -
L tyrosine reversible transport via proton symport | H+ [extracellular space] + L-Tyrosine [extracellular space] <=> H+ [cytosol] + L-Tyrosine [cytosol] | several | - | WP_042011417.1 | -
Uracil transport in via proton symport | H+ [extracellular space] + Uracil [extracellular space] => H+ [cytosol] + Uracil [cytosol] | several | - | WP_042013667.1 | -
Urate permease | H+ [extracellular space] + Urate [extracellular space] <=> H+ [cytosol] + Urate [cytosol] | several | - | WP_042012663.1 | -
L-valine transport via ABC system | ATP [cytosol] + H2O [cytosol] + L-Valine [extracellular space] => ADP [cytosol] + H+ [cytosol] + Phosphate [cytosol] + L-Valine [cytosol] | several | - | WP_042012099.1 and WP_042012101.1 and WP_042012102.1 and WP_042012104.1 and WP_042012105.1 | -
L valine reversible transport via proton symport | H+ [extracellular space] + L-Valine [extracellular space] <=> H+ [cytosol] + L-Valine [cytosol] | several | - | WP_084202334.1 | -
Xanthine transport in via proton symport | H+ [extracellular space] + Xanthine [extracellular space] => H+ [cytosol] + Xanthine [cytosol] | several | - | WP_042011621.1 or WP_042012663.1 | -
Copper transport via ABC system | ATP [cytosol] + H2O [cytosol] + Cu2+ [extracellular space] => ADP [cytosol] + Cu2+ [cytosol] + H+ [cytosol] + Phosphate [cytosol] | several | 3.6.3.4 | - | -
Copper export via ATPase | ATP [cytosol] + Cu2+ [cytosol] + H2O [cytosol] => ADP [cytosol] + H+ [cytosol] + Phosphate [cytosol] + Cu2+ [extracellular space] | several | 3.6.3.4 | WP_042012876.1 | -
Formate transport in via proton symport | Formate [extracellular space] + H+ [extracellular space] => Formate [cytosol] + H+ [cytosol] | several | - | WP_042009669.1 | -
Formate transport via diffusion | Formate [cytosol] => Formate [extracellular space] | several | - | WP_042009669.1 | -

Genes: WP_005338266.1, WP_042009909.1, WP_042012211.1, WP_005338264.1, WP_042010677.1, WP_042011837.1, WP_042012099.1, WP_042012101.1, WP_042012102.1, WP_042012104.1, WP_042012105.1, WP_042012658.1, WP_042011929.1, WP_042012065.1, WP_042012876.1, WP_042010699.1, WP_042013124.1, WP_042010351.1, WP_042009669.1, WP_042011710.1, WP_005336318.1, WP_042011421.1, WP_042011419.1, WP_042011709.1, WP_041234376.1, WP_042012355.1, WP_042012356.1, WP_042011916.1, WP_042012628.1, WP_042012629.1, WP_084202266.1, WP_042012279.1, WP_042012791.1, WP_042012631.1, WP_042013571.1, WP_042012037.1, WP_042011395.1, WP_084202334.1, WP_042010516.1, WP_042010861.1, WP_042013215.1, WP_042010674.1, WP_042013955.1, WP_042013958.1, WP_042013959.1, WP_042013962.1, WP_005339070.1, WP_042010444.1, WP_042010447.1, WP_042012376.1, WP_042011517.1, WP_042013473.1, WP_042012374.1, WP_042011680.1, WP_042009936.1, WP_005346227.1, WP_042009641.1, WP_042009644.1, WP_042009648.1, WP_042011303.1, WP_042011304.1, WP_042011339.1, WP_084202269.1, WP_042011445.1, WP_042011446.1, WP_042011447.1, WP_042011449.1, WP_042011130.1, WP_042011131.1, WP_042011132.1, WP_042011133.1, WP_042011134.1, WP_042011156.1, WP_042011410.1, WP_042010606.1, WP_084202295.1, WP_042012517.1, WP_042011078.1, WP_042010871.1, WP_042010872.1, WP_042010878.1, WP_042012784.1, WP_042012488.1, WP_042010257.1, WP_042011417.1, WP_042013667.1, WP_042012663.1, WP_042011621.1